Pathway: Legionellosis - Rhinopithecus bieti (black snub-nosed monkey)
KEGG pathway rbb05134
Organism: Rhinopithecus bieti (black snub-nosed monkey) (Eukaryotes > Animals > Mammals > Primates)
Genes are placed on KEGG's reference pathway by orthology. The organism may not use every step.
Class: Human Diseases > Infectious disease: bacterial

Legionellosis is a potentially fatal infectious disease caused by the bacterium Legionella pneumophila and other legionella species. Two distinct clinical and epidemiological syndromes are associated with Legionella species: Legionnaires' disease is the more severe form of the infection, which may involve pneumonia, and Pontiac fever is a milder respiratory illness. The pathogenesis of L. pneumophila is derived from its growth within lung macrophages. One of the L. pneumophila's type IV secretion systems, the Dot/Icm secretion system, is of critical importance for its ability to replicate and to cause disease. The Dot/Icm substrates modulate multiple host cell processes and in particular, redirect trafficking of the L. pneumophila phagosome and mediate its conversion into an ER-derived organelle competent for intracellular bacterial replication. L. pneumophila also manipulates host cell death and survival pathways in a way that allows continued intracellular replication.

[Interactions and regulation (reference wiring, genes placed by orthology)]
* Key: -> activation, -| inhibition, => induced expression, =| repressed expression, --- binding, -+- dissociation, ..> indirect effect, -/- lost interaction, ... state change.
* C3 --- CR1/108530296 [CR1]/108539535 [CR1]
* APAF1 -> CASP9
* CASP9 -> 108512689 [CASP3]
* CYCS group (CYCS, 108530087 [CYC], 108532915 [CYC], 108535521 [CYC], 108538827 [CYC], 108536287 [CYC], 108524923 [CYC], 108523439 [CYC], 108533297 [CYC]) -> CASP9
* C3 --- the complex of ITGAM + ITGB2
* NFKBIA -+- NFKB1/RELA
* EEF1A1 group (EEF1A1, EEF1A2, 108538073 [EEF1A], 108541857 [EEF1A]) -> HSF1
* HSF1 => HSPA8 group (HSPA8, HSPA6, 108520227 [HSPA1_6_8], 108520228 [HSPA1_6_8], 108528791 [HSPA1_6_8])
* Lipopolysaccharide is linked to TLR2 and TLR4 (relation type not given)
* TLR2 -> MYD88
* MYD88 => TNF; IL1B; IL6; IL12A/IL12B; CXCL8; 108515821 [CXCL1_2_3] group (108515821 [CXCL1_2_3], 108523516 [CXCL1_2_3], 108539235 [CXCL1_2_3], 108513563 [CXCL1_2_3], 108539234 [CXCL1_2_3]) (indirect effect)
* TLR4 -> MYD88
* TLR5 -> MYD88
* NAIP -> CASP7; CASP1/108513176 [CASP1]/108513177 [CASP1] (indirect effect)
* CASP1/108513176 [CASP1]/108513177 [CASP1] -> IL18; IL1B
* CASP1/108513176 [CASP1]/108513177 [CASP1] -> CASP7 (indirect effect)
* the complex of NLRC4 + PYCARD -> CASP1/108513176 [CASP1]/108513177 [CASP1]
* CD14 -> TLR2; TLR4

[Genes]
* HSPD1 (108527810): LOW QUALITY PROTEIN: 60 kDa heat shock protein, mitochondrial [K04077; EC 5.6.1.7]
* 108525048: 60 kDa heat shock protein, mitochondrial [K04077; EC 5.6.1.7]
* 108535226: 60 kDa heat shock protein, mitochondrial [K04077; EC 5.6.1.7]
* C3 (108534593): complement C3 [K03990]
* 108530296: complement receptor type 1-like [K04011]
* 108539535: complement component receptor 1-like protein [K04011]
* CR1 (108539534): complement receptor type 1 [K04011]
* ITGAM (108528119): integrin alpha-M isoform X1 [K06461]
* ITGB2 (108539787): LOW QUALITY PROTEIN: integrin beta-2 [K06464]
* ARF1 (108536791): ADP-ribosylation factor 1 [K07937]
* 108529365: ADP-ribosylation factor 2-like isoform X1 [K07937]
* 108527867: ras-related protein Rab-1A-like [K07874]
* RAB1A (108540804): ras-related protein Rab-1A [K07874]
* RAB1B (108518655): ras-related protein Rab-1B [K07875]
* SEC22B (108523527): vesicle-trafficking protein SEC22b [K08517]
* SAR1B (108529547): GTP-binding protein SAR1b isoform X1 [K07953; EC 3.6.5.-]
* SAR1A (108530350): GTP-binding protein SAR1a [K07953; EC 3.6.5.-]
* VCP (108524470): transitional endoplasmic reticulum ATPase isoform X1 [K13525]
* APAF1 (108543462): LOW QUALITY PROTEIN: apoptotic protease-activating factor 1 [K02084]
* 108530087: cytochrome c [K08738]
* 108532915: cytochrome c [K08738]
* 108535521: cytochrome c [K08738]
* CYCS (108524009): cytochrome c [K08738]
* 108538827: cytochrome c [K08738]
* 108536287: cytochrome c [K08738]
* 108524923: cytochrome c [K08738]
* 108523439: cytochrome c [K08738]
* 108533297: cytochrome c [K08738]
* CASP9 (108524269): caspase-9 isoform X1 [K04399; EC 3.4.22.62]
* 108512689: LOW QUALITY PROTEIN: caspase-3-like [K02187; EC 3.4.22.56]
* CASP8 (108532002): caspase-8 isoform X1 [K04398; EC 3.4.22.61]
* BNIP3 (108543388): BCL2/adenovirus E1B 19 kDa protein-interacting protein 3 [K15464]
* BCL2L13 (108541720): bcl-2-like protein 13 isoform X1 [K15485]
* NFKB2 (108515095): nuclear factor NF-kappa-B p100 subunit isoform X1 [K04469]
* NFKBIA (108519636): NF-kappa-B inhibitor alpha [K04734]
* NFKB1 (108532817): nuclear factor NF-kappa-B p105 subunit isoform X1 [K02580]
* RELA (108543519): transcription factor p65 [K04735]
* CLK4 (108544797): dual specificity protein kinase CLK4 isoform X1 [K23561; EC 2.7.12.1]
* CLK1 (108532193): LOW QUALITY PROTEIN: dual specificity protein kinase CLK1 [K23561; EC 2.7.12.1]
* HBS1L (108531839): HBS1-like protein isoform X1 [K14416]
* 108538073: elongation factor 1-alpha 1 [K03231]
* EEF1A1 (108529199): elongation factor 1-alpha 1 [K03231]
* 108541857: putative elongation factor 1-alpha-like 3 [K03231]
* EEF1A2 (108535300): elongation factor 1-alpha 2 [K03231]
* HSF1 (108536545): heat shock factor protein 1 [K09414]
* 108520227: heat shock 70 kDa protein 1 [K03283]
* 108520228: heat shock 70 kDa protein 1-like [K03283]
* HSPA8 (108531954): LOW QUALITY PROTEIN: heat shock cognate 71 kDa protein [K03283]
* 108528791: heat shock cognate 71 kDa protein [K03283]
* HSPA6 (108542584): LOW QUALITY PROTEIN: heat shock 70 kDa protein 6 [K03283]
* 108543902: LOW QUALITY PROTEIN: elongation factor 1-gamma-like [K03233]
* 108534274: elongation factor 1-gamma-like [K03233]
* 108523731: elongation factor 1-gamma-like [K03233]
* 108526692: elongation factor 1-gamma-like [K03233]
* EEF1G (108533587): LOW QUALITY PROTEIN: elongation factor 1-gamma [K03233]
* NAIP (108541156): LOW QUALITY PROTEIN: baculoviral IAP repeat-containing protein 1 [K12807]
* CASP7 (108542466): caspase-7 [K04397; EC 3.4.22.60]
* NLRC4 (108528685): LOW QUALITY PROTEIN: NLR family CARD domain-containing protein 4 [K12805]
* PYCARD (108528384): apoptosis-associated speck-like protein containing a CARD [K12799]
* 108513176: caspase-1-like [K01370; EC 3.4.22.36]
* 108513177: caspase-1-like [K01370; EC 3.4.22.36]
* CASP1 (108513179): caspase-1 [K01370; EC 3.4.22.36]
* IL18 (108536445): interleukin-18 isoform X1 [K05482]
* IL1B (108541809): interleukin-1 beta [K04519]
* TLR5 (108528251): toll-like receptor 5 [K10168]
* TLR2 (108529041): toll-like receptor 2 [K10159]
* CD14 (108530826): monocyte differentiation antigen CD14 [K04391]
* TLR4 (108530054): toll-like receptor 4 isoform X1 [K10160]
* MYD88 (108512239): myeloid differentiation primary response protein MyD88 isoform X1 [K04729]
* TNF (108520255): tumor necrosis factor isoform X1 [K03156]
* IL6 (108529326): interleukin-6 isoform X1 [K05405]
* IL12A (108514790): interleukin-12 subunit alpha isoform X1 [K05406]
* IL12B (108537933): interleukin-12 subunit beta [K05425]
* CXCL8 (108523449): interleukin-8 [K10030]
* 108515821: C-X-C motif chemokine 1/2/3 [K05505]
* 108523516: C-X-C motif chemokine 1/2/3 [K05505]
* 108539235: C-X-C motif chemokine 1/2/3 [K05505]
* 108513563: C-X-C motif chemokine 1/2/3 [K05505]
* 108539234: C-X-C motif chemokine 1/2/3 [K05505]

[Compounds on the reference map, across all species]
Lipopolysaccharide; 1-Phosphatidyl-1D-myo-inositol 4-phosphate

[Related pathways]
* Apoptosis; Complement and coagulation cascades; Toll-like receptor signaling pathway
